Organism: Peribacillus saganii. Proteins placed by automatic annotation (unreviewed entries).

Sub-pathway: GMP from XMP (L-Gln route)
Step 1 of 1: GMP synthase (glutamine-hydrolyzing) (EC 6.3.5.2). Genes: guaA (D0469_10150, A0A372LNP3)
  XMP + L-glutamine + ATP + H2O = GMP + L-glutamate + AMP + diphosphate + 2 H(+) [RHEA:11680]

Pathway: GMP biosynthesis (purine metabolism) in Peribacillus saganii.
